AMP biosynthesis via salvage pathway in Delphinapterus leucas

Class: Purine metabolism. Proteins placed by automatic annotation (unreviewed entries).

Sub-pathway: AMP from adenine
Step 1 of 1: adenine phosphoribosyltransferase (EC 2.4.2.7). Genes: APRT (A0A2Y9P040)
  AMP + diphosphate = 5-phospho-alpha-D-ribose 1-diphosphate + adenine [RHEA:16609]

Sub-pathway: AMP from adenosine
Step 1 of 1: adenosine kinase (EC 2.7.1.20). Genes: ADK (A0A2Y9PI85)
  adenosine + ATP = AMP + ADP + H(+) [RHEA:20824]
